Cell Envelope Biosynthesis in Actinomyces vulturis VUL7
Subsystem of EMBL GEMs Actinomyces vulturis VUL7, a genome-scale metabolic model of Actinomyces vulturis VUL7. It holds 88 reactions and 31 genes.
The model file names no subsystems; reactions are grouped by the subsystem or pathway that their identifiers have in BiGG, VMH, KEGG or MetaCyc, so a group may be only a fragment of its pathway.

reaction | equation | compartment | EC | gene rule | PMID
3OAR40: 3-oxoacyl-[acyl-carrier-protein] reductase (n-C4:0) | Acetoacetyl-ACP + H+ + NADPH ⇌ (3R)-3-Hydroxyacyl-[acyl-carrier protein] + NADP+ | cytosol | 1.1.1.100 | WP_067779836.1 or WP_083090281.1 | -
3HAD40: 3-hydroxyacyl-[acyl-carrier-protein] dehydratase (n-C4:0) | (3R)-3-Hydroxyacyl-[acyl-carrier protein] → But-2-enoyl-[acyl-carrier protein] + H2O | cytosol | 4.2.1.58 | - | -
EAR40x: Enoyl-[acyl-carrier-protein] reductase (NADH) (n-C4:0) | But-2-enoyl-[acyl-carrier protein] + H+ + NADH → Butyryl-ACP (n-C4:0ACP) + NAD+ | cytosol | 2.3.1.- | - | -
3OAS60: 3-oxoacyl-[acyl-carrier-protein] synthase (n-C6:0) | Butyryl-ACP (n-C4:0ACP) + H+ + Malonyl-[acyl-carrier protein] → 3-Oxohexanoyl-[acyl-carrier protein] + Acyl carrier protein + CO2 | cytosol | 2.3.1.86 | WP_067780503.1 | -
3OAR60: 3-oxoacyl-[acyl-carrier-protein] reductase (n-C6:0) | 3-Oxohexanoyl-[acyl-carrier protein] + H+ + NADPH ⇌ (R)-3-Hydroxyhexanoyl-[acyl-carrier protein] + NADP+ | cytosol | 2.3.1.86 | WP_067779836.1 or WP_083090281.1 | -
3HAD60: 3-hydroxyacyl-[acyl-carrier-protein] dehydratase (n-C6:0) | (R)-3-Hydroxyhexanoyl-[acyl-carrier protein] → H2O + Trans-Hex-2-enoyl-[acyl-carrier protein] | cytosol | 4.2.1.59 | - | -
EAR60y: Enoyl-[acyl-carrier-protein] reductase (NADPH) (n-C6:0) | H+ + NADPH + Trans-Hex-2-enoyl-[acyl-carrier protein] → Hexanoyl-ACP (n-C6:0ACP) + NADP+ | cytosol | 2.3.1.86 | - | -
3OAS80: 3-oxoacyl-[acyl-carrier-protein] synthase (n-C8:0) | H+ + Hexanoyl-ACP (n-C6:0ACP) + Malonyl-[acyl-carrier protein] → 3-Oxooctanoyl-[acyl-carrier protein] + Acyl carrier protein + CO2 | cytosol | 2.3.1.86 | WP_067780503.1 | -
3OAR80: 3-oxoacyl-[acyl-carrier-protein] reductase (n-C8:0) | 3-Oxooctanoyl-[acyl-carrier protein] + H+ + NADPH ⇌ (R)-3-Hydroxyoctanoyl-[acyl-carrier protein] + NADP+ | cytosol | 2.3.1.86 | WP_067779836.1 or WP_083090281.1 | -
AACPS1: Acyl-[acyl-carrier-protein] synthetase (n-C14:0) | Acyl carrier protein + ATP + Tetradecanoate (n-C14:0) → AMP + Myristoyl-ACP (n-C14:0ACP) + Diphosphate | cytosol | 6.2.1.20 | WP_089024745.1 | -
3OAS160: 3-oxoacyl-[acyl-carrier-protein] synthase (n-C16:0) | H+ + Malonyl-[acyl-carrier protein] + Myristoyl-ACP (n-C14:0ACP) → 3-Oxohexadecanoyl-[acyl-carrier protein] + Acyl carrier protein + CO2 | cytosol | 2.3.1.86 | WP_067780503.1 | -
3OAR160: 3-oxoacyl-[acyl-carrier-protein] reductase (n-C16:0) | 3-Oxohexadecanoyl-[acyl-carrier protein] + H+ + NADPH ⇌ R-3-hydroxypalmitoyl-[acyl-carrier protein] + NADP+ | cytosol | 2.3.1.86 | WP_067779836.1 or WP_083090281.1 | -
3HAD160: 3-hydroxyacyl-[acyl-carrier-protein] dehydratase (n-C16:0) | R-3-hydroxypalmitoyl-[acyl-carrier protein] → H2O + Trans-Hexadec-2-enoyl-[acyl-carrier protein] | cytosol | 4.2.1.59 | - | -
EAR160y: Enoyl-[acyl-carrier-protein] reductase (NADPH) (n-C16:0) | H+ + NADPH + Trans-Hexadec-2-enoyl-[acyl-carrier protein] → NADP+ + Palmitoyl-ACP (n-C16:0ACP) | cytosol | 1.3.1.10 | - | -
3OAS180: 3-oxoacyl-[acyl-carrier-protein] synthase (n-C18:0) | H+ + Malonyl-[acyl-carrier protein] + Palmitoyl-ACP (n-C16:0ACP) → 3-Oxooctadecanoyl-[acyl-carrier protein] + Acyl carrier protein + CO2 | cytosol | 2.3.1.41 | WP_067780503.1 | -
3OAR180: 3-oxoacyl-[acyl-carrier-protein] reductase (n-C18:0) | 3-Oxooctadecanoyl-[acyl-carrier protein] + H+ + NADPH ⇌ (R)-3-Hydroxyoctadecanoyl-[acyl-carrier protein] + NADP+ | cytosol | 1.1.1.100 | WP_067779836.1 or WP_083090281.1 | -
3HAD180: 3-hydroxyacyl-[acyl-carrier-protein] dehydratase (n-C18:0) | (R)-3-Hydroxyoctadecanoyl-[acyl-carrier protein] → H2O + Trans-octadec-2-enoyl-[acyl-carrier protein] | cytosol | 4.2.1.61 | - | -
EAR180y: Enoyl-[acyl-carrier-protein] reductase (NADPH) (n-C18:0) | H+ + NADPH + Trans-octadec-2-enoyl-[acyl-carrier protein] → NADP+ + Octadecanoyl-ACP (n-C18:0ACP) | cytosol | 1.3.1.10 | - | -
AACPS2: Acyl-[acyl-carrier-protein] synthetase  (n-C14:1) | Acyl carrier protein + ATP + Tetradecenoate (n-C14:1) → AMP + Diphosphate + Cis-tetradec-7-enoyl-[acyl-carrier protein] (n-C14:1) | cytosol | 6.2.1.20 | WP_089024745.1 | -
AACPS3: Acyl-[acyl-carrier-protein] synthetase  (n-C16:0) | Acyl carrier protein + ATP + Hexadecanoate (n-C16:0) → AMP + Palmitoyl-ACP (n-C16:0ACP) + Diphosphate | cytosol | 6.2.1.20 | WP_089024745.1 | -
AACPS4: Acyl-[acyl-carrier-protein] synthetase  (n-C16:1) | Acyl carrier protein + ATP + Hexadecenoate (n-C16:1) → AMP + Cis-hexadec-9-enoyl-[acyl-carrier protein] (n-C16:1) + Diphosphate | cytosol | - | WP_089024745.1 | -
3OAS181: 3-oxoacyl-[acyl-carrier-protein] synthase (n-C18:1) | H+ + Cis-hexadec-9-enoyl-[acyl-carrier protein] (n-C16:1) + Malonyl-[acyl-carrier protein] → 3-oxo-cis-vacc-11-enoyl-[acyl-carrier protein] + Acyl carrier protein + CO2 | cytosol | 2.3.1.179 | WP_067780503.1 | -
3OAR181: 3-oxoacyl-[acyl-carrier-protein] reductase (n-C18:1) | 3-oxo-cis-vacc-11-enoyl-[acyl-carrier protein] + H+ + NADPH → (R)-3-hydroxy-cis-vacc-11-enoyl-[acyl-carrier protein] + NADP+ | cytosol | 1.1.1.100 | WP_067779836.1 or WP_083090281.1 | -
3HAD181: 3-hydroxyacyl-[acyl-carrier-protein] dehydratase (n-C18:1) | (R)-3-hydroxy-cis-vacc-11-enoyl-[acyl-carrier protein] → H2O + Trans-3-cis-11-vacceoyl-[acyl-carrier protein] | cytosol | 4.2.1.61 | - | -
EAR181x: Enoyl-[acyl-carrier-protein] reductase (NADH) (n-C18:1) | H+ + NADH + Trans-3-cis-11-vacceoyl-[acyl-carrier protein] → NAD+ + Cis-octadec-11-enoyl-[acyl-carrier protein] (n-C18:1) | cytosol | 1.3.1.9 | - | -
AACPS6: Acyl-[acyl-carrier-protein] synthetase  (n-C18:0) | Acyl carrier protein + ATP + Octadecanoate (n-C18:0) → AMP + Octadecanoyl-ACP (n-C18:0ACP) + Diphosphate | cytosol | 6.2.1.20 | WP_089024745.1 | -
AACPS7: Acyl-[acyl-carrier-protein] synthetase  (n-C12:0) | Acyl carrier protein + ATP + Dodecanoate (n-C12:0) → AMP + Dodecanoyl-ACP (n-C12:0ACP) + Diphosphate | cytosol | 6.2.1. | WP_089024745.1 | -
3OAS140: 3-oxoacyl-[acyl-carrier-protein] synthase (n-C14:0) | Dodecanoyl-ACP (n-C12:0ACP) + H+ + Malonyl-[acyl-carrier protein] → 3-Oxotetradecanoyl-[acyl-carrier protein] + Acyl carrier protein + CO2 | cytosol | 2.3.1.86 | WP_067780503.1 | -
3OAR140: 3-oxoacyl-[acyl-carrier-protein] reductase (n-C14:0) | 3-Oxotetradecanoyl-[acyl-carrier protein] + H+ + NADPH ⇌ (R)-3-Hydroxytetradecanoyl-[acyl-carrier protein] + NADP+ | cytosol | 2.3.1.86 | WP_067779836.1 or WP_083090281.1 | -
3HAD140: 3-hydroxyacyl-[acyl-carrier-protein] dehydratase (n-C14:0) | (R)-3-Hydroxytetradecanoyl-[acyl-carrier protein] → H2O + Trans-Tetradec-2-enoyl-[acyl-carrier protein] | cytosol | 4.2.1.59 | - | -
EAR140x: Enoyl-[acyl-carrier-protein] reductase (NADH) (n-C14:0) | H+ + NADH + Trans-Tetradec-2-enoyl-[acyl-carrier protein] → Myristoyl-ACP (n-C14:0ACP) + NAD+ | cytosol | 2.3.1.- | - | -
AACPS8: Acyl-[acyl-carrier-protein] synthetase  (n-C10:0) | Acyl carrier protein + ATP + Decanoate (n-C10:0) → AMP + Decanoyl-ACP (n-C10:0ACP) + Diphosphate | cytosol | 6.2.1.20 | WP_089024745.1 | -
3OAS120: 3-oxoacyl-[acyl-carrier-protein] synthase (n-C12:0) | Decanoyl-ACP (n-C10:0ACP) + H+ + Malonyl-[acyl-carrier protein] → 3-Oxododecanoyl-[acyl-carrier protein] + Acyl carrier protein + CO2 | cytosol | 2.3.1.86 | WP_067780503.1 | -
3OAR120: 3-oxoacyl-[acyl-carrier-protein] reductase (n-C12:0) | 3-Oxododecanoyl-[acyl-carrier protein] + H+ + NADPH ⇌ (R)-3-Hydroxydodecanoyl-[acyl-carrier protein] + NADP+ | cytosol | 2.3.1.86 | WP_067779836.1 or WP_083090281.1 | -
3HAD120: 3-hydroxyacyl-[acyl-carrier-protein] dehydratase (n-C12:0) | (R)-3-Hydroxydodecanoyl-[acyl-carrier protein] → H2O + Trans-Dodec-2-enoyl-[acyl-carrier protein] | cytosol | 4.2.1.59 | - | -
EAR120y: Enoyl-[acyl-carrier-protein] reductase (NADPH) (n-C12:0) | H+ + NADPH + Trans-Dodec-2-enoyl-[acyl-carrier protein] → Dodecanoyl-ACP (n-C12:0ACP) + NADP+ | cytosol | 2.3.1.86 | - | -
AACPS9: Acyl-[acyl-carrier-protein] synthetase  (n-C8:0) | Acyl carrier protein + ATP + Octanoate (n-C8:0) → AMP + Octanoyl-ACP (n-C8:0ACP) + Diphosphate | cytosol | 6.2.1. | WP_089024745.1 | -
3OAS100: 3-oxoacyl-[acyl-carrier-protein] synthase (n-C10:0) | H+ + Malonyl-[acyl-carrier protein] + Octanoyl-ACP (n-C8:0ACP) → 3-Oxodecanoyl-[acyl-carrier protein] + Acyl carrier protein + CO2 | cytosol | 2.3.1.86 | WP_067780503.1 | -
3OAR100: 3-oxoacyl-[acyl-carrier-protein] reductase (n-C10:0) | 3-Oxodecanoyl-[acyl-carrier protein] + H+ + NADPH ⇌ (R)-3-Hydroxydecanoyl-[acyl-carrier protein] + NADP+ | cytosol | 2.3.1.86 | WP_067779836.1 or WP_083090281.1 | -
ALAALAr: D-alanine-D-alanine ligase (reversible) | 2 D-Alanine + ATP ⇌ ADP + D-Alanyl-D-alanine + H+ + Phosphate | cytosol | 6.3.2.4 | WP_067779721.1 or WP_067783358.1 | -
UGMDDS: UDP-N-acetylmuramoyl-L-alanyl-D-glutamyl-meso-2,6-diaminopimeloyl-D-alanyl-D-alanine synthetase | D-Alanyl-D-alanine + ATP + UDP-N-acetylmuramoyl-L-alanyl-D-gamma-glutamyl-meso-2,6-diaminopimelate → ADP + H+ + Phosphate + UDP-N-acetylmuramoyl-L-alanyl-D-glutamyl-meso-2,6-diaminopimeloyl-D-alanyl-D-alanine | cytosol | 6.3.2.10 | WP_067782915.1 | -
PAPPT3: Phospho-N-acetylmuramoyl-pentapeptide-transferase (meso-2,6-diaminopimelate) | Undecaprenyl phosphate + UDP-N-acetylmuramoyl-L-alanyl-D-glutamyl-meso-2,6-diaminopimeloyl-D-alanyl-D-alanine → Undecaprenyl-diphospho-N-acetylmuramoyl-L-alanyl-D-glutamyl-meso-2,6-diaminopimeloyl-D-alanyl-D-alanine + UMP | cytosol | 2.7.8.13 | WP_067782912.1 | -
UAGPT3: UDP-N-acetylglucosamine-N-acetylmuramyl-(pentapeptide)pyrophosphoryl-undecaprenol N-acetylglucosamine transferase | UDP-N-acetyl-D-glucosamine + Undecaprenyl-diphospho-N-acetylmuramoyl-L-alanyl-D-glutamyl-meso-2,6-diaminopimeloyl-D-alanyl-D-alanine → H+ + Undecaprenyl-diphospho-N-acetylmuramoyl-(N-acetylglucosamine)-L-ala-D-glu-meso-2,6-diaminopimeloyl-D-ala-D-ala + UDP | cytosol | 2.4.1.227 | WP_083090416.1 | -
FACOAE181: Fatty-acid-CoA thioesterase (octadecenoate) | H2O + Octadecenoyl-CoA (n-C18:1CoA) → CoA + H+ + Octadecenoate (n-C18:1) | cytosol | - | WP_067781495.1 | -
FACOAL100t2pp: Fatty-acid-CoA ligase (decanoate transport via vectoral Co-A coupling) | ATP [cytosol] + CoA [cytosol] + Decanoate (n-C10:0) [periplasm] + H+ [periplasm] → AMP [cytosol] + Decanoyl-CoA (n-C10:0CoA) [cytosol] + H+ [cytosol] + Diphosphate [cytosol] | several | - | WP_067782946.1 | -
FACOAE100: Fatty-acid-CoA thioesterase (decanoate) | Decanoyl-CoA (n-C10:0CoA) + H2O → CoA + Decanoate (n-C10:0) + H+ | cytosol | 3.1.2.2 | WP_067781495.1 | -
FACOAL120t2pp: Fatty-acid-CoA ligase (dodecanoate transport via vectoral Co-A coupling) | ATP [cytosol] + CoA [cytosol] + Dodecanoate (n-C12:0) [periplasm] + H+ [periplasm] → AMP [cytosol] + Dodecanoyl-CoA (n-C12:0CoA) [cytosol] + H+ [cytosol] + Diphosphate [cytosol] | several | - | WP_067782946.1 | -
FACOAE120: Fatty-acid-CoA thioesterase (dodecanoate) | Dodecanoyl-CoA (n-C12:0CoA) + H2O → CoA + Dodecanoate (n-C12:0) + H+ | cytosol | 3.1.2.2 | WP_067781495.1 | -
FACOAL140t2pp: Fatty-acid-CoA ligase (tetradecanoate transport via vectoral Co-A coupling) | ATP [cytosol] + CoA [cytosol] + H+ [periplasm] + Tetradecanoate (n-C14:0) [periplasm] → AMP [cytosol] + H+ [cytosol] + Diphosphate [cytosol] + Tetradecanoyl-CoA (n-C14:0CoA) [cytosol] | several | - | WP_067782946.1 | -
FACOAE140: Fatty-acid-CoA thioesterase (tetradecanoate) | H2O + Tetradecanoyl-CoA (n-C14:0CoA) → CoA + H+ + Tetradecanoate (n-C14:0) | cytosol | 3.1.2.2 | WP_067781495.1 | -
FACOAL141t2pp: Fatty-acid-CoA ligase (tetradecenoate transport via vectoral Co-A coupling) | ATP [cytosol] + CoA [cytosol] + H+ [periplasm] + Tetradecenoate (n-C14:1) [periplasm] → AMP [cytosol] + H+ [cytosol] + Diphosphate [cytosol] + Tetradecenoyl-CoA (n-C14:1CoA) [cytosol] | several | - | - | -
FACOAE141: Fatty-acid-CoA thioesterase (tetradecenoate) | H2O + Tetradecenoyl-CoA (n-C14:1CoA) → CoA + H+ + Tetradecenoate (n-C14:1) | cytosol | - | WP_067781495.1 | -
FACOAL160t2pp: Fatty-acid-CoA ligase (hexadecanoate transport via vectoral Co-A coupling) | ATP [cytosol] + CoA [cytosol] + H+ [periplasm] + Hexadecanoate (n-C16:0) [periplasm] → AMP [cytosol] + H+ [cytosol] + Palmitoyl-CoA (n-C16:0CoA) [cytosol] + Diphosphate [cytosol] | several | - | WP_067782946.1 | -
FACOAE160: Fatty-acid-CoA thioesterase (hexadecanoate) | H2O + Palmitoyl-CoA (n-C16:0CoA) → CoA + H+ + Hexadecanoate (n-C16:0) | cytosol | 3.1.2.22 | WP_067781495.1 | -
FACOAL161t2pp: Fatty-acid-CoA ligase (hexadecenoate transport via vectoral Co-A coupling) | ATP [cytosol] + CoA [cytosol] + H+ [periplasm] + Hexadecenoate (n-C16:1) [periplasm] → AMP [cytosol] + H+ [cytosol] + Hexadecenoyl-CoA (n-C16:1CoA) [cytosol] + Diphosphate [cytosol] | several | - | - | -
FACOAE161: Fatty-acid-CoA thioesterase (hexadecenoate) | H2O + Hexadecenoyl-CoA (n-C16:1CoA) → CoA + H+ + Hexadecenoate (n-C16:1) | cytosol | - | WP_067781495.1 | -
FACOAL180t2pp: Fatty-acid-CoA ligase (octadecanoate transport via vectoral Co-A coupling) | ATP [cytosol] + CoA [cytosol] + H+ [periplasm] + Octadecanoate (n-C18:0) [periplasm] → AMP [cytosol] + H+ [cytosol] + Diphosphate [cytosol] + Stearoyl-CoA (n-C18:0CoA) [cytosol] | several | - | - | -
FACOAE180: Fatty-acid-CoA thioesterase (octadecanoate) | H2O + Stearoyl-CoA (n-C18:0CoA) → CoA + H+ + Octadecanoate (n-C18:0) | cytosol | 3.1.2.2 | WP_067781495.1 | -
FACOAL60t2pp: Fatty-acid-CoA ligase (hexanoate transport via vectoral Co-A coupling) | ATP [cytosol] + CoA [cytosol] + H+ [periplasm] + Hexanoate (n-C6:0) [periplasm] → AMP [cytosol] + H+ [cytosol] + Hexanoyl-CoA (n-C6:0CoA) [cytosol] + Diphosphate [cytosol] | several | - | WP_067782946.1 | -
FACOAE60: Fatty-acid-CoA thioesterase (hexanoate) | H2O + Hexanoyl-CoA (n-C6:0CoA) → CoA + H+ + Hexanoate (n-C6:0) | cytosol | - | WP_067781495.1 | -
FACOAL80t2pp: Fatty-acid-CoA ligase (octanoate transport via vectoral Co-A coupling) | ATP [cytosol] + CoA [cytosol] + H+ [periplasm] + Octanoate (n-C8:0) [periplasm] → AMP [cytosol] + H+ [cytosol] + Octanoyl-CoA (n-C8:0CoA) [cytosol] + Diphosphate [cytosol] | several | - | WP_067782946.1 | -
FACOAE80: Fatty-acid-CoA thioesterase (octanoate) | H2O + Octanoyl-CoA (n-C8:0CoA) → CoA + H+ + Octanoate (n-C8:0) | cytosol | - | WP_067781495.1 | -
G1PACT: Glucosamine-1-phosphate N-acetyltransferase | Acetyl-CoA + D-Glucosamine 1-phosphate → N-Acetyl-D-glucosamine 1-phosphate + CoA + H+ | cytosol | 2.3.1.157 | WP_067781548.1 or WP_083090345.1 | -
UAGDP: UDP-N-acetylglucosamine diphosphorylase | N-Acetyl-D-glucosamine 1-phosphate + H+ + UTP → Diphosphate + UDP-N-acetyl-D-glucosamine | cytosol | 2.7.7.23 | WP_067781548.1 or WP_083090345.1 | -
UAGCVT: UDP-N-acetylglucosamine 1-carboxyvinyltransferase | Phosphoenolpyruvate + UDP-N-acetyl-D-glucosamine → Phosphate + UDP-N-acetyl-3-O-(1-carboxyvinyl)-D-glucosamine | cytosol | 2.5.1.7 | WP_067782816.1 | -
UAPGR: UDP-N-acetylenolpyruvoylglucosamine reductase | H+ + NADPH + UDP-N-acetyl-3-O-(1-carboxyvinyl)-D-glucosamine → NADP+ + UDP-N-acetylmuramate | cytosol | 1.3.1.98 | WP_067779073.1 | -
UAMAS: UDP-N-acetylmuramoyl-L-alanine synthetase | L-Alanine + ATP + UDP-N-acetylmuramate → ADP + H+ + Phosphate + UDP-N-acetylmuramoyl-L-alanine | cytosol | 6.3.2.8 | WP_067782891.1 | -
UAMAGS: UDP-N-acetylmuramoyl-L-alanyl-D-glutamate synthetase | ATP + D-Glutamate + UDP-N-acetylmuramoyl-L-alanine → ADP + H+ + Phosphate + UDP-N-acetylmuramoyl-L-alanyl-D-glutamate | cytosol | 6.3.2.9 | WP_083090444.1 | -
UAAGDS: UDP-N-acetylmuramoyl-L-alanyl-D-glutamyl-meso-2,6-diaminopimelate synthetase | Meso-2,6-Diaminoheptanedioate + ATP + UDP-N-acetylmuramoyl-L-alanyl-D-glutamate → ADP + H+ + Phosphate + UDP-N-acetylmuramoyl-L-alanyl-D-gamma-glutamyl-meso-2,6-diaminopimelate | cytosol | 6.3.2.13 | WP_067779604.1 | -
G1PCTYT: Alpha-D-glucose cytidylyltransferase | CTP + D-Glucose 1-phosphate + H+ ⇌ Diphosphate + CDP-glucose | cytosol | 2.7.7.33 | - | -
CDPGLC46DH: CDP glucose 4 6 dehydratase | CDP-glucose → H2O + CDP-4-dehydro-6-deoxy-D-glucose | cytosol | 4.2.1.45 | - | -
CDP4D6DGLCRx: CDP 4 dehydro 6 deoxyglucose reductase | H+ + NADH + CDP-4-dehydro-6-deoxy-D-glucose → H2O + NAD+ + CDP-4-dehydro-3-6-dideoxy-D-glucose | cytosol | - | - | -
CDPABEQS: CDP abequose synthase | H+ + NADH + CDP-4-dehydro-3-6-dideoxy-D-glucose → NAD+ + CDP-abequose | cytosol | - | - | -
G1PTT: Glucose-1-phosphate thymidylyltransferase | DTTP + D-Glucose 1-phosphate + H+ → DTDPglucose + Diphosphate | cytosol | 2.7.7.24 | WP_067781719.1 or WP_067782301.1 | -
TDPGDH: DTDPglucose 4,6-dehydratase | DTDPglucose → DTDP-4-dehydro-6-deoxy-D-glucose + H2O | cytosol | 4.2.1.46 | WP_067781716.1 or WP_067781761.1 | -
TDPDRE: DTDP-4-dehydrorhamnose 3,5-epimerase | DTDP-4-dehydro-6-deoxy-D-glucose → DTDP-4-dehydro-6-deoxy-L-mannose | cytosol | 5.1.3.13 | - | -
GALUi: UTP-glucose-1-phosphate uridylyltransferase (irreversible) | D-Glucose 1-phosphate + H+ + UTP → Diphosphate + UDPglucose | cytosol | 2.7.7.9 | WP_067780767.1 or WP_067781548.1 | -
UDPGD: UDPglucose 6-dehydrogenase | H2O + 2 NAD+ + UDPglucose → 3 H+ + 2 NADH + UDP-D-glucuronate | cytosol | 1.1.1.22 | WP_067781771.1 | -
GF6PTA: Glutamine-fructose-6-phosphate transaminase | D-Fructose 6-phosphate + L-Glutamine → D-Glucosamine 6-phosphate + L-Glutamate | cytosol | 2.6.1.16 | WP_067778885.1 | -
PGAMT: Phosphoglucosamine mutase | D-Glucosamine 1-phosphate ⇌ D-Glucosamine 6-phosphate | cytosol | 5.4.2.10 | WP_067779888.1 or WP_067781645.1 | -
GLUR: Glutamate racemase | D-Glutamate ⇌ L-Glutamate | cytosol | 5.1.1.3 | WP_083090323.1 | -
MAN1PT2: Mannose-1-phosphate guanylyltransferase (GDP) | GDP + H+ + D-Mannose 1-phosphate → GDP-D-mannose + Phosphate | cytosol | 2.7.7.22 | WP_067778659.1 | -
GDPMNH: GDP-mannose mannosyl hydrolase | GDP-D-mannose + H2O → GDP + H+ + D-Mannose | cytosol | - | - | -
OACT: O-antigen Acetyl-Transferase | Acetyl-CoA + Undecaprenyl diphosphate galactose-rhamnose-mannose-abequose → CoA + Undecaprenyl diphosphate galactose-rhamnose-mannose-abequose-acetyl | cytosol | - | - | -
PLIPA1: Phospholipase A (phosphatidylglycerol) | H2O + 0.02 Phosphatidylglycerol (Ecoli) → H+ + 0.36 Hexadecanoate (n-C16:0) + 0.07 Hexadecenoate (n-C16:1) + 0.5 Octadecenoate (n-C18:1) + 0.02 Tetradecanoate (n-C14:0) + 0.05 Tetradecenoate (n-C14:1) + 0.02 Acyl-glycerophosphoglycerol (E.coli) | cytosol | - | - | -
LPLIPA1: Lysophospholipase L (acyl-glycerophosphoglycerol) | H2O + 0.02 Acyl-glycerophosphoglycerol (E.coli) → Glycerophosphoglycerol + H+ + 0.36 Hexadecanoate (n-C16:0) + 0.07 Hexadecenoate (n-C16:1) + 0.5 Octadecenoate (n-C18:1) + 0.02 Tetradecanoate (n-C14:0) + 0.05 Tetradecenoate (n-C14:1) | cytosol | - | WP_067782400.1 | -
UDCPDP: Undecaprenyl-diphosphatase | H2O + Undecaprenyl diphosphate → H+ + Phosphate + Undecaprenyl phosphate | cytosol | - | WP_067781585.1 | -
UDCPPtexi: Undecaprenyl phosphate transport (external to cytoplasm) | Undecaprenyl phosphate [extracellular space] → Undecaprenyl phosphate [cytosol] | several | - | - | -

Genes: WP_067779836.1, WP_083090281.1, WP_067780503.1, WP_089024745.1, WP_067779721.1, WP_067783358.1, WP_067781495.1, WP_067782946.1, WP_067781548.1, WP_083090345.1, WP_067781719.1, WP_067782301.1, WP_067780767.1, WP_067778885.1, WP_083090323.1, WP_067782400.1, WP_067778659.1, WP_067782912.1, WP_067779888.1, WP_067781645.1, WP_067781716.1, WP_067781761.1, WP_067779604.1, WP_067782816.1, WP_083090416.1, WP_083090444.1, WP_067782891.1, WP_067779073.1, WP_067781585.1, WP_067781771.1, WP_067782915.1